Pathway: Phosphotransferase system (PTS) - Pseudolactococcus paracarnosus
KEGG pathway lpaa02060
Organism: Pseudolactococcus paracarnosus (Prokaryotes > Bacteria > Bacilli > Pseudolactococcus)
Genes are placed on KEGG's reference pathway by orthology. The organism may not use every step.
Class: Environmental Information Processing > Membrane transport

[Interactions and regulation (reference wiring, genes placed by orthology)]
* Key: -> activation, -| inhibition, => induced expression, =| repressed expression, --- binding, -+- dissociation, ..> indirect effect, -/- lost interaction, ... state change.
* BHS01_09570 [ptsI] -> BHS01_09575 [ptsH] (phosphorylation)
* BHS01_09575 [ptsH] -> BHS01_05345 [scrA]/BHS01_03970 [scrA]; BHS01_10450 [bglF] group (BHS01_10450 [bglF], BHS01_10460 [bglF], BHS01_10555 [bglF], BHS01_08605 [bglF]); BHS01_03020 [treB]; the complex of BHS01_02715 [celB] group (BHS01_02715 [celB], BHS01_05780 [celB], BHS01_05785 [celB], BHS01_07590 [celB], BHS01_07975 [celB], BHS01_08015 [celB], BHS01_09055 [celB], BHS01_00845 [celB], BHS01_03155 [celB]) + celB/BHS01_05790 [celA]/BHS01_04210 [celA] + celC group (celC, BHS01_05775 [celC], BHS01_08020 [celC], BHS01_09045 [celC], BHS01_00840 [celC]); BHS01_09275 [cmtB]/BHS01_09285 [mtlA]; the complex of BHS01_04040 [manZ] + BHS01_04045 [manY] + BHS01_08865 [manXa]/BHS01_04050 [manX]; the complex of BHS01_00800 [levG] + BHS01_00795 [levF] + BHS01_00790 [levE] + BHS01_00785 [levD]; the complex of BHS01_00955 [ulaA] + BHS01_00950 [ulaC] + BHS01_00960 [ulaB]; the complex of BHS01_08870 [dgaB] + BHS01_08875 [dgaD] + BHS01_08880 [dgaC]; BHS01_01940 [manP] (phosphorylation)
* The complex of BHS01_04040 [manZ] + BHS01_04045 [manY] + BHS01_08865 [manXa]/BHS01_04050 [manX] is linked to D-Mannose 6-phosphate (relation type not given)
* The complex of BHS01_00800 [levG] + BHS01_00795 [levF] + BHS01_00790 [levE] + BHS01_00785 [levD] is linked to D-Fructose 1-phosphate (relation type not given)
* BHS01_10450 [bglF] group is linked to Arbutin 6-phosphate/Salicin 6-phosphate (relation type not given)
* BHS01_05345 [scrA]/BHS01_03970 [scrA] is linked to Sucrose 6-phosphate (relation type not given)
* BHS01_03020 [treB] is linked to alpha,alpha'-Trehalose 6-phosphate (relation type not given)
* The complex of BHS01_08870 [dgaB] + BHS01_08875 [dgaD] + BHS01_08880 [dgaC] is linked to D-Glucosaminate-6-phosphate (relation type not given)
* BHS01_01940 [manP] -> D-Mannose 6-phosphate (phosphorylation)
* BHS01_09275 [cmtB]/BHS01_09285 [mtlA] is linked to D-Mannitol 1-phosphate (relation type not given)
* The complex of BHS01_00955 [ulaA] + BHS01_00950 [ulaC] + BHS01_00960 [ulaB] is linked to L-Ascorbate 6-phosphate (relation type not given)
* The complex of BHS01_02715 [celB] group + celB/BHS01_05790 [celA]/BHS01_04210 [celA] + celC group is linked to N,N'-Diacetylchitobiose 6'-phosphate/6-Phospho-beta-D-glucosyl-(1,4)-D-glucose (relation type not given)
* BHS01_09575 [ptsH] -> BHS01_09550 [fruA] (phosphorylation)
* D-Mannose is linked to the complex of BHS01_04040 [manZ] + BHS01_04045 [manY] + BHS01_08865 [manXa]/BHS01_04050 [manX] (relation type not given)
* BHS01_09555 [fruK] is linked to beta-D-Fructose 1,6-bisphosphate (relation type not given)
* D-Fructose is linked to the complex of BHS01_00800 [levG] + BHS01_00795 [levF] + BHS01_00790 [levE] + BHS01_00785 [levD] (relation type not given)
* Sucrose is linked to BHS01_05345 [scrA]/BHS01_03970 [scrA] (relation type not given)
* Arbutin/Salicin is linked to BHS01_10450 [bglF] group (relation type not given)
* alpha,alpha-Trehalose is linked to BHS01_03020 [treB] (relation type not given)
* 2-Amino-2-deoxy-D-gluconate is linked to the complex of BHS01_08870 [dgaB] + BHS01_08875 [dgaD] + BHS01_08880 [dgaC] (relation type not given)
* Mannitol is linked to BHS01_09275 [cmtB]/BHS01_09285 [mtlA] (relation type not given)
* D-Mannose -> BHS01_01940 [manP] (phosphorylation)
* Ascorbate is linked to the complex of BHS01_00955 [ulaA] + BHS01_00950 [ulaC] + BHS01_00960 [ulaB] (relation type not given)
* Cellobiose/Chitobiose is linked to the complex of BHS01_02715 [celB] group + celB/BHS01_05790 [celA]/BHS01_04210 [celA] + celC group (relation type not given)

[Genes]
* BHS01_09570: phosphoenolpyruvate--protein phosphotransferase [K08483; EC 2.7.3.9]
* BHS01_09575: phosphocarrier protein HPr [K02784]
* BHS01_05345: PTS beta-glucoside transporter subunit EIIBCA [K02810; EC 2.7.1.211]
* BHS01_03970: PTS beta-glucoside transporter subunit EIIBCA [K02810; EC 2.7.1.211]
* BHS01_10450: PTS beta-glucoside transporter subunit IIABC [K02757; EC 2.7.1.-]
* BHS01_10460: PTS beta-glucoside transporter subunit IIABC [K02757; EC 2.7.1.-]
* BHS01_10555: PTS beta-glucoside transporter subunit EIIBCA [K02757; EC 2.7.1.-]
* BHS01_08605: PTS beta-glucoside transporter subunit IIABC [K02757; EC 2.7.1.-]
* BHS01_03020: PTS beta-glucoside transporter subunit EIIBCA [K02819; EC 2.7.1.201]
* BHS01_01940: PTS mannose transporter subunit IIABC [K25814; EC 2.7.1.191]
* BHS01_09275: PTS mannitol transporter subunit IIA [K02798; EC 2.7.1.197]
* BHS01_09285: PTS mannitol transporter subunit IIB [K02800; EC 2.7.1.197]
* BHS01_05775: PTS lactose transporter subunit IIA [K02759; EC 2.7.1.196, 2.7.1.205]
* celC (BHS01_07580): PTS cellobiose transporter subunit IIA [K02759; EC 2.7.1.196, 2.7.1.205]
* BHS01_08020: PTS mannose transporter subunit IIA [K02759; EC 2.7.1.196, 2.7.1.205]
* BHS01_09045: PTS mannose transporter subunit IIA [K02759; EC 2.7.1.196, 2.7.1.205]
* BHS01_00840: PTS mannose transporter subunit IIA [K02759; EC 2.7.1.196, 2.7.1.205]
* BHS01_05790: PTS sugar transporter subunit IIB [K02760; EC 2.7.1.196, 2.7.1.205]
* celB (BHS01_07570): PTS cellobiose transporter subunit IIB [K02760; EC 2.7.1.196, 2.7.1.205]
* BHS01_04210: PTS sugar transporter subunit IIB [K02760; EC 2.7.1.196, 2.7.1.205]
* BHS01_02715: PTS system, cellobiose-specific IIC component [K02761]
* BHS01_05780: PTS cellobiose transporter subunit IIC [K02761]
* BHS01_05785: PTS cellobiose transporter subunit IIC [K02761]
* BHS01_07590: PTS cellobiose transporter subunit IIC [K02761]
* BHS01_07975: PTS cellobiose transporter subunit IIC [K02761]
* BHS01_08015: PTS cellobiose transporter subunit IIC [K02761]
* BHS01_09055: PTS cellobiose transporter subunit IIC [K02761]
* BHS01_00845: PTS lactose transporter subunit IIC [K02761]
* BHS01_03155: PTS sugar transporter subunit IID [K02761]
* BHS01_08865: hypothetical protein [K02793; EC 2.7.1.191]
* BHS01_04050: PTS mannose transporter subunit EIIAB [K02794; EC 2.7.1.191]
* BHS01_04045: PTS mannose/fructose/sorbose transporter subunit IIC [K02795]
* BHS01_04040: PTS mannose family transporter subunit IID [K02796]
* BHS01_00785: PTS fructose transporter subunit IIA [K11194; EC 2.7.1.202]
* BHS01_00790: PTS fructose transporter subunit IIB [K11195; EC 2.7.1.202]
* BHS01_00795: PTS mannose/fructose/sorbose transporter subunit IIC [K11196]
* BHS01_00800: PTS mannose transporter subunit IID [K02771]
* BHS01_08870: PTS sugar transporter subunit IIB [K17465; EC 2.7.1.203]
* BHS01_08880: PTS sorbose transporter subunit IIC [K17466]
* BHS01_08875: PTS mannose transporter subunit IID [K17467]
* BHS01_00950: PTS ascorbate transporter subunit IIA [K02821; EC 2.7.1.194]
* BHS01_00960: PTS ascorbate transporter subunit IIB [K02822; EC 2.7.1.194]
* BHS01_00955: PTS ascorbate transporter subunit IIC [K03475]
* BHS01_09550: PTS fructose transporter subunit IIC [K02770; EC 2.7.1.202]
* BHS01_09555: 1-phosphofructokinase [K00882; EC 2.7.1.56]
